Benzoate degradation - Microbulbifer harenosus CGMCC 1.13584
KEGG pathway mhau00362
Organism: Microbulbifer harenosus CGMCC 1.13584
The steps and any description are KEGG's general ones. This genome's genes are matched to them by orthology.
Only part of this genome's gene assignments is listed here.
Class: Metabolism > Xenobiotics biodegradation and metabolism

[Reactions]
Cyclohexane-1-carboxylate => trans-4-Hydroxycyclohexanecarboxylate. Cyclohexane-1-carboxylate + 2 Reduced ferredoxin + Oxygen + 2 H+ <=> trans-4-Hydroxycyclohexanecarboxylate + 2 Oxidized ferredoxin + H2O (R13327, EC 1.14.15.40). Catalysed by ferredoxin, 2Fe-2S: fdx (ACONUD_09525).
4-Hydroxybenzoyl-CoA => 4-Hydroxybenzoate. 4-Hydroxybenzoyl-CoA + H2O <=> 4-Hydroxybenzoate + CoA (R01301, EC 3.1.2.23). Catalysed by 4-hydroxybenzoyl-CoA thioesterase: ybgC (ACONUD_10680).
